1380685.3 (emmamglass/ProbioticsAndWomensHealth): Transport
Organism: Kroppenstedtia pulmonis
41 reactions.
The model file names no subsystems; reactions are grouped by the subsystem or pathway that their identifiers have in BiGG, VMH, KEGG or MetaCyc, so a group may be only a fragment of its pathway.

- Citrulline [extracellular] ⇌ Citrulline [cytosol]. TRANS-RXN-227.cm, no gene assigned.
- H+ [extracellular] + Nitrite [extracellular] + 3 Menaquinol 8 [extracellular] → 3 Menaquinone 8 [cytosol] + 2 H2O [cytosol] + NH3 [cytosol]. nitrite Reductase (Menaquinole-8, periplasm), no gene assigned.
- Trithionate [extracellular] + Menaquinol 8 [extracellular] ⇌ Sulfite [cytosol] + H2S2O3 [cytosol] + Menaquinone 8 [cytosol]. Trithionate Reductase, no gene assigned.
- Thiamin [extracellular] + H2O [extracellular] + ATP [cytosol] → ADP [cytosol] + Phosphate [cytosol] + H+ [cytosol] + Thiamin [cytosol]. Thiamine Transport Via Abc System (EC 7.6.2.p), no gene assigned.
- L-Tryptophan [extracellular] + H2O [extracellular] + ATP [cytosol] → ADP [cytosol] + Phosphate [cytosol] + L-Tryptophan [cytosol] + H+ [cytosol]. Nonpolar-Amino-Acid-Transporting Atpase (EC 3.6.3.22), no gene assigned.
- L-Proline [extracellular] ⇌ L-Proline [cytosol]. L-proline transport via diffusion (extracellular to periplasm), no gene assigned.
- Folate [extracellular] ⇌ Folate [cytosol]. Folate Transport (Plastidial Membrane), no gene assigned.
- L-Valine [extracellular] + H2O [extracellular] + ATP [cytosol] → ADP [cytosol] + Phosphate [cytosol] + H+ [cytosol] + L-Valine [cytosol]. Nonpolar-Amino-Acid-Transporting Atpase (EC 3.6.3.22), no gene assigned.
- Pyridoxol [extracellular] ⇌ Pyridoxol [cytosol]. Vitamin B6 Transport (Plasma Membrane), no gene assigned.
- H2O [extracellular] + ATP [cytosol] + Mg [extracellular] → ADP [cytosol] + Phosphate [cytosol] + H+ [cytosol] + Mg [cytosol]. Mg2+-Importing Atpase (EC 3.6.3.2, 7.2.2.m), no gene assigned.
- 2 NADPH [cytosol] + O2 [cytosol] + 14 H+ [cytosol] → 2 H2O [extracellular] + 2 NADP [cytosol] + 12 H+ [extracellular]. Light_rxn_1, no gene assigned.
- 3 ADP [cytosol] + 3 Phosphate [extracellular] + 14 H+ [extracellular] ⇌ 3 H2O [cytosol] + 3 ATP [cytosol] + 11 H+ [cytosol]. Light_rxn_2, no gene assigned.
- 2 Cl- [extracellular] + H+ [extracellular] ⇌ H+ [cytosol] + 2 Cl- [cytosol]. Chloride/Proton Antiport, no gene assigned.
- Sulfate [extracellular] + 2 Na+ [extracellular] ⇌ Sulfate [cytosol] + 2 Na+ [cytosol]. sulfate transport via sodium symport, no gene assigned.
- Nicotinamide [extracellular] ⇌ Nicotinamide [cytosol]. Nicotinamide acid uptake, no gene assigned.
- Deoxycytidine [extracellular] ⇌ Deoxycytidine [cytosol]. deoxycytidine transport via diffusion (extracellular to periplasm), no gene assigned.
- Guanosine [extracellular] ⇌ Guanosine [cytosol]. guanosine transport via diffusion (extracellular to periplasm), no gene assigned.
- Co2+ [extracellular] + H2O [extracellular] + ATP [cytosol] ⇌ ADP [cytosol] + Phosphate [cytosol] + H+ [cytosol] + Co2+ [cytosol]. Rxnbwi-115367.Ce, no gene assigned.
- Adenosine [extracellular] ⇌ Adenosine [cytosol]. Trans-Rxnavi-26458.Ce.Brachyexp.Adenosine_Adenosine, no gene assigned.
- Riboflavin [extracellular] ⇌ Riboflavin [cytosol]. Riboflavin permease, no gene assigned.
- L-Proline [extracellular] + H2O [extracellular] + ATP [cytosol] → ADP [cytosol] + Phosphate [cytosol] + H+ [cytosol] + L-Proline [cytosol]. Nonpolar-Amino-Acid-Transporting Atpase (EC 3.6.3.22), no gene assigned.
- BIOT [extracellular] + H2O [extracellular] + ATP [cytosol] → ADP [cytosol] + Phosphate [cytosol] + H+ [cytosol] + BIOT [cytosol]. Biotin ABC transporter, no gene assigned.
- 2 L-Methionine [extracellular] + 2 H+ [extracellular] ⇌ 2 L-Methionine [cytosol] + 2 H+ [cytosol]. Cotransport of L-methionine and H+, no gene assigned.
- H2O [extracellular] + ATP [cytosol] + Ca2+ [extracellular] ⇌ ADP [cytosol] + Phosphate [cytosol] + Ca2+ [cytosol] + H+ [cytosol]. calcium efflux  via ABC system (EC 3.6.3.-, 3.6.3.8, 7.2.2.h), no gene assigned.
- Citrate [extracellular] + Oxaloacetate [extracellular] + H+ [extracellular] ⇌ Oxaloacetate [cytosol] + H+ [cytosol] + Citrate [cytosol]. JM_Cre_733, no gene assigned.
- 2 H+ [extracellular] + 2 L-Histidine [extracellular] ⇌ 2 H+ [cytosol] + 2 L-Histidine [cytosol]. Cotransport of L-histidine and H+, no gene assigned.
- Mn2+ [extracellular] + H2O [extracellular] + ATP [cytosol] ⇌ Mn2+ [cytosol] + ADP [cytosol] + Phosphate [cytosol] + H+ [cytosol]. Abc-Type Manganese Permease Complex (EC 3.6.3.35, 3.A.1.15.-, 7.2.2.c), no gene assigned.
- H2O [extracellular] + ATP [cytosol] + L-Tyrosine [extracellular] → ADP [cytosol] + Phosphate [cytosol] + H+ [cytosol] + L-Tyrosine [cytosol]. ATP phosphohydrolase (polar-amino-acid-importing) (EC 3.6.3.21), no gene assigned.
- 2 H+ [extracellular] + 2 L-Leucine [extracellular] ⇌ 2 H+ [cytosol] + 2 L-Leucine [cytosol]. Cotransport of L-leucine and H+, no gene assigned.
- 2 L-Phenylalanine [extracellular] + 2 H+ [extracellular] ⇌ 2 L-Phenylalanine [cytosol] + 2 H+ [cytosol]. Cotransport of L-phenylalanine and H+, no gene assigned.
- 2 L-Serine [extracellular] + 2 H+ [extracellular] ⇌ 2 L-Serine [cytosol] + 2 H+ [cytosol]. Cotransport of L-serine and H+, no gene assigned.
- L-Arginine [extracellular] + L-Glutamine [extracellular] ⇌ L-Arginine [cytosol] + L-Glutamine [cytosol]. sodium independent glutamine/arginine exchange, no gene assigned.
- NADP [cytosol] + D-Glucose [extracellular] ⇌ NADPH [cytosol] + H+ [cytosol] + Gluconolactone [cytosol]. glucose 1-dehydrogenase (NADP) extracellular, no gene assigned.
- 2 L-Alanine [extracellular] + 2 H+ [extracellular] ⇌ 2 L-Alanine [cytosol] + 2 H+ [cytosol]. Cotransport of L-alanine and H+, no gene assigned.
- 2 Glycine [extracellular] + 2 H+ [extracellular] ⇌ 2 Glycine [cytosol] + 2 H+ [cytosol]. Cotransport of L-glycine and H+, no gene assigned.
- 2 H+ [extracellular] + 2 L-Cysteine [extracellular] ⇌ 2 H+ [cytosol] + 2 L-Cysteine [cytosol]. Cotransport of L-cysteine and H+, no gene assigned.
- L-Asparagine [extracellular] + Na+ [extracellular] ⇌ L-Asparagine [cytosol] + Na+ [cytosol]. Asparagine/Na+ symporter, no gene assigned.
- L-Lysine [extracellular] + H+ [extracellular] ⇌ L-Lysine [cytosol] + H+ [cytosol]. L-Lysine Transport Out Via Proton Antiport Reversible, no gene assigned.
- L-Threonine [extracellular] + Na+ [extracellular] ⇌ L-Threonine [cytosol] + Na+ [cytosol]. L-threonine  via sodium symport (periplasm), no gene assigned.
- L-Isoleucine [extracellular] + Na+ [extracellular] ⇌ L-Isoleucine [cytosol] + Na+ [cytosol]. L-Isoleucine Transport In Via Sodium Symport, no gene assigned.
- L-Glutamate [extracellular] + L-Aspartate [extracellular] ⇌ L-Glutamate [cytosol] + L-Aspartate [cytosol]. aspartate-glutamate peroxisomal shuttle, no gene assigned.